Organism: Rattus norvegicus (translated from human by orthology)

Regulation collected from pathway and interaction resources:
- A0A0G2JSI8 regulates transcription of [this gene product] [HTRIdb; PMID 20610535]
- E2f4 regulates transcription of [this gene product] [HTRIdb; PMID 17531812]
- Hoxc13 induces transcription of [this gene product] [GOA; PMID 27506447]
- Spi1 induces transcription of [this gene product] [GOA; PMID 27506447]

Target: Zfp521
Identifier: A0A0G2JT53